Organism: Vibrio hangzhouensis. Proteins placed by automatic annotation (unreviewed entries).

Sub-pathway: N-formimidoyl-L-glutamate from L-histidine
Step 1 of 3: histidine ammonia-lyase (EC 4.3.1.3). Genes: hutH (SAMN04488244_10280, A0A1H5T0S8)
  L-histidine = trans-urocanate + NH4(+) [RHEA:21232]
Step 2 of 3: urocanate hydratase (EC 4.2.1.49). Genes: hutU (SAMN04488244_10279, A0A1H5T0Z4)
  4-imidazolone-5-propanoate = trans-urocanate + H2O [RHEA:13101]
Step 3 of 3: imidazolonepropionase (EC 3.5.2.7). Genes: hutI (SAMN04488244_10277, A0A1H5T0T0)
  4-imidazolone-5-propanoate + H2O = N-formimidoyl-L-glutamate [RHEA:23660]

Sub-pathway: L-glutamate from N-formimidoyl-L-glutamate (hydrolase route)
Step 1 of 1: formimidoylglutamase (EC 3.5.3.8). Genes: hutG (SAMN04488244_10278, A0A1H5T2W5)
  N-formimidoyl-L-glutamate + H2O = formamide + L-glutamate [RHEA:22492]

Pathway: L-histidine degradation into L-glutamate (amino-acid degradation) in Vibrio hangzhouensis.
